Flt1
Organism: Rattus norvegicus (translated from human by orthology)
Modification: phosphorylation
Evidence: text mining, prediction, high-throughput screens or automatic expansion of pathway diagrams; not curated as such by hand; the effect may be indirect

Proteins and sites reported downstream:
Kdr: Tyr1171 [REACH; PMID 18504303]; Tyr1210 [Li2012]
Nos3: Ser1176 [REACH; PMID 22745786, 25594051]
Shc1: Tyr239 [Li2012]; Tyr313 [Li2012]; Tyr349 [Li2012]; Tyr423 [Li2012]